# Peroxisome - Aspergillus clavatus
KEGG pathway act04146
Organism: Aspergillus clavatus (Eukaryotes > Fungi > Ascomycetes > Eurotiomycetes)
Genes are placed on KEGG's reference pathway by orthology. The organism may not use every step.
Class: Cellular Processes > Transport and catabolism

Peroxisomes are essential organelles that play a key role in redox signalling and lipid homeostasis. They contribute to many crucial metabolic processes such as fatty acid oxidation, biosynthesis of ether lipids and free radical detoxification. The biogenesis of peroxisomes starts with the early peroxins PEX3, PEX16 and PEX19 and proceeds via several steps. The import of membrane proteins into peroxisomes needs PEX19 for recognition, targeting and insertion via docking at PEX3. Matrix proteins in the cytosol are recognized by peroxisomal targeting signals (PTS) and transported to the docking complex at the peroxisomal membrane. Peroxisomes' deficiencies lead to severe and often fatal inherited peroxisomal disorders (PD). PDs are usually classified in two groups. The first group is disorders of peroxisome biogenesis which include Zellweger syndrome, and the second group is single peroxisomal enzyme deficiencies.

Interactions and regulation (reference wiring, genes placed by orthology)
- Key: -> activation, -| inhibition, => induced expression, =| repressed expression, --- binding, -+- dissociation, ..> indirect effect, -/- lost interaction, ... state change.
- ACLA_069180 [PEX1] is linked to ACLA_035930 [PEX6] (relation type not given)
- ACLA_019930 [PEX7] is linked to ACLA_058680 [PEX5] (relation type not given)
- ACLA_058680 [PEX5] is linked to ACLA_038050 [PEX14] (relation type not given)
- ACLA_058570 [PEX13] is linked to ACLA_038050 [PEX14] (relation type not given)

Genes
- ACLA_026990: peroxisomal membrane protein pex16 (peroxin-16) [K13335]
- ACLA_009610: peroxisomal membrane protein (Pex3), putative [K13336]
- ACLA_038860: peroxisomal membrane protein receptor Pex19, putative [K13337]
- ACLA_069180: peroxisome biosynthesis protein (PAS1/Peroxin-1), putative [K13338; EC 3.6.4.-]
- ACLA_035930: peroxisome assembly factor-2 (peroxisomal-type atpase 1) [K13339; EC 3.6.4.-]
- ACLA_019930: peroxisome biosynthesis protein (Peroxine-7), putative [K13341]
- ACLA_058680: tetratricopeptide repeat protein [K13342]
- ACLA_038050: peroxisomal membrane anchor protein (Pex14), putative [K13343]
- ACLA_058570: peroxisomal membrane protein (Pex13), putative [K13344]
- ACLA_075640: peroxisome biosynthesis protein (PAS10/Peroxin-12), putative [K13345]
- ACLA_005960: peroxisome biosynthesis protein (Peroxin-10), putative [K13346; EC 2.3.2.27]
- ACLA_031060: peroxisome biosynthesis protein (Peroxin-2), putative [K06664; EC 2.3.2.27, 2.3.2.36]
- ACLA_004120: integral membrane protein, Mpv17/PMP22 family, putative [K13348]
- ACLA_066100: integral membrane protein, Mpv17/PMP22 family, putative [K13348]
- ACLA_058180: peroxisomal membrane protein (PmpP24), putative [K13350]
- ACLA_000840: peroxisomal membrane protein Pmp47, putative [K13354]
- ACLA_031170: peroxisomal carrier protein, putative [K13354]
- ACLA_073780: mitochondrial carrier protein, putative [K13354]
- ACLA_058670: 2-hydroxyphytanoyl-CoA lyase, putative [K12261; EC 4.1.2.63]
- ACLA_001420: isopenicillin N-CoA epimerase, putative [K01796; EC 5.1.99.4]
- ACLA_007790: acyl-CoA oxidase [K00232; EC 1.3.3.6]
- ACLA_094690: acyl-CoA oxidase [K00232; EC 1.3.3.6]
- ACLA_045690: sterol carrier protein, putative [K08764; EC 2.3.1.176]
- ACLA_005780: 3-ketoacyl-CoA thiolase (POT1), putative [K07513; EC 2.3.1.16]
- ACLA_022810: 3-ketoacyl-CoA ketothiolase (Kat1), putative [K07513; EC 2.3.1.16]
- ACLA_050080: 3-ketoacyl-coA thiolase peroxisomal [K07513; EC 2.3.1.16]
- ACLA_070310: peroxisomal 3-ketoacyl-coA thiolase (Kat1), putative [K07513; EC 2.3.1.16]
- ACLA_010730: oxidoreductase, short-chain dehydrogenase/reductase family [K13237; EC 1.3.1.124]
- ACLA_041980: enoyl-CoA hydratase/isomerase family protein [K12663; EC 5.3.3.21]
- ACLA_022550: ABC fatty acid transporter, putative [K15628; EC 7.6.2.4]
- (ALD),: peroxisomal long-chain fatty acid import protein [EC:7.6.2.4]
- ACLA_029890: peroxisomal ABC transporter (PXA1), putative [K15628; EC 7.6.2.4]
- ACLA_000880: AMP-binding enzyme, putative [K01897; EC 6.2.1.3]
- ACLA_068990: AMP-binding enzyme (Fum16), putative [K01897; EC 6.2.1.3]
- ACLA_096380: peroxisomal D3,D2-enoyl-CoA isomerase [K13239; EC 5.3.3.8]
- ACLA_001810: NADH pyrophosphatase, putative [K03426; EC 3.6.1.22]
- ACLA_023130: carnitine acetyl transferase [K00624; EC 2.3.1.7]
- ACLA_071420: carnitine acetyl transferase [K00624; EC 2.3.1.7]
- ACLA_047150: mevalonate kinase [K00869; EC 2.7.1.36]
- ACLA_026030: aminotransferase, class V, putative [K00830; EC 2.6.1.44, 2.6.1.45, 2.6.1.51]
- ACLA_014370: D-amino acid oxidase [K00273; EC 1.4.3.3]
- ACLA_016940: FAD dependent oxidoreductase superfamily [K00273; EC 1.4.3.3]
- ACLA_036650: isocitrate dehydrogenase Idp1, putative [K00031; EC 1.1.1.42]
- ACLA_003390: FAD dependent oxidoreductase, putative [K00306; EC 1.5.3.1, 1.5.3.7]
- ACLA_037990: fructosyl amino acid oxidasesarcosine oxidase, putative [K00306; EC 1.5.3.1, 1.5.3.7]
- ACLA_044330: sarcosine oxidase [K00306; EC 1.5.3.1, 1.5.3.7]
- ACLA_092790: fructosyl amine:oxygen oxidoreductase [K00306; EC 1.5.3.1, 1.5.3.7]
- ACLA_065820: 3-hydroxymethyl-3-methylglutaryl-Coenzyme [K01640; EC 4.1.3.4]
- ACLA_071350: hydroxymethylglutaryl-CoA lyase [K01640; EC 4.1.3.4]
- ACLA_054250: spore-specific catalase CatA [K03781; EC 1.11.1.6]
- ACLA_062020: catalase [K03781; EC 1.11.1.6]
- ACLA_077960: catalase, putative [K03781; EC 1.11.1.6]
- ACLA_096710: catalase [K03781; EC 1.11.1.6]
- ACLA_099100: catalase [K03781; EC 1.11.1.6]
- ACLA_085760: AhpC/TSA family protein [K11187; EC 1.11.1.24]
- ACLA_011330: Cu,Zn superoxide dismutase SOD1 [K04565; EC 1.15.1.1]
- ACLA_020890: Mn superoxide dismutase MnSOD [K04564; EC 1.15.1.1]
- ACLA_050660: Mn superoxide dismutase (SodB), putative [K04564; EC 1.15.1.1]
- ACLA_089000: Fe superoxide dismutase, putative [K04564; EC 1.15.1.1]
- ACLA_050310: xanthine dehydrogenase HxA, putative [K00106; EC 1.17.1.4, 1.17.3.2]

Related pathways
- Fatty acid degradation; Purine metabolism; Glycerophospholipid metabolism; Ether lipid metabolism; Terpenoid backbone biosynthesis
